Fatty acid biosynthesis in Chromobacterium paludis

Class: Lipid metabolism. Proteins placed by automatic annotation (unreviewed entries).

Member: enoyl-[acyl-carrier-protein] reductase (NADH) (EC 1.3.1.9). Genes: fabI (FYK34_03035, A0A5C1DF86), fabI (FYK34_13175, A0A5C1DPL1)
  a 2,3-saturated acyl-[ACP] + NAD(+) = a (2E)-enoyl-[ACP] + NADH + H(+) [RHEA:10240]
Member: beta-ketoacyl-[acyl-carrier-protein] synthase III (EC 2.3.1.180). Genes: fabH (FYK34_11505, A0A5C1DHF1)
  malonyl-[ACP] + acetyl-CoA + H(+) = 3-oxobutanoyl-[ACP] + CO2 + CoA [RHEA:12080]
Member: 3-oxoacyl-[acyl-carrier-protein] reductase (EC 1.1.1.100). Genes: fabG (FYK34_11495, A0A5C1DJJ3)
  a (3R)-hydroxyacyl-[ACP] + NADP(+) = a 3-oxoacyl-[ACP] + NADPH + H(+) [RHEA:17397]
Member: beta-ketoacyl-[acyl-carrier-protein] synthase I (EC 2.3.1.41); beta-ketoacyl-[acyl-carrier-protein] synthase II (EC 2.3.1.179). Genes: fabF (FYK34_11485, A0A5C1DJA4)
  a fatty acyl-[ACP] + malonyl-[ACP] + H(+) = a 3-oxoacyl-[ACP] + holo-[ACP] + CO2 [RHEA:22836]
  (9Z)-hexadecenoyl-[ACP] + malonyl-[ACP] + H(+) = 3-oxo-(11Z)-octadecenoyl-[ACP] + holo-[ACP] + CO2 [RHEA:55040]
Other members. Genes: FYK34_00595 (A0A5C1DEY9), acpP (FYK34_11490, A0A5C1DK53)
